A KEGG organism pathway
Organism: Arvicola amphibius (Eurasian water vole) (Eukaryotes > Animals > Mammals > Rodents) (part 2 of 2)
The steps and any description are KEGG's general ones. This genome's genes are matched to them by orthology.

Genes:
119815168: solute carrier family 25 (mitochondrial adenine nucleotide translocator), member 4/5/6/31 [K05863]
119817121: solute carrier family 25 (mitochondrial adenine nucleotide translocator), member 4/5/6/31 [K05863]
119804458: solute carrier family 25 (mitochondrial adenine nucleotide translocator), member 4/5/6/31 [K05863]
Slc25a5 (119804649): ADP/ATP translocase 2 [K05863]
Slc25a4 (119812148): ADP/ATP translocase 1 [K05863]
119812681: solute carrier family 25 (mitochondrial adenine nucleotide translocator), member 4/5/6/31 [K05863]
119819282: solute carrier family 25 (mitochondrial adenine nucleotide translocator), member 4/5/6/31 [K05863]
Slc25a31 (119826727): LOW QUALITY PROTEIN: ADP/ATP translocase 4 [K05863]
Ppif (119827941): peptidyl-prolyl cis-trans isomerase F, mitochondrial [K09565; EC 5.2.1.8]
Lpl (119812456): lipoprotein lipase [K01059; EC 3.1.1.34]
Apoe (119821491): apolipoprotein E [K04524]
Lrp1 (119803370): LOW QUALITY PROTEIN: prolow-density lipoprotein receptor-related protein 1 [K04550]
Fas (119804936): tumor necrosis factor receptor superfamily member 6 [K04390]
Tnfrsf1a (119808154): tumor necrosis factor receptor superfamily member 1A isoform X1 [K03158]
Fadd (119802203): FAS-associated death domain protein [K02373]
Casp8 (119803862): caspase-8 [K04398; EC 3.4.22.61]
Bid (119806482): BH3-interacting domain death agonist [K04726]
Calm3 (119821021): calmodulin-3 [K02183]
Calm2 (119808332): calmodulin-2 [K02183]
Calml4 (119808754): calmodulin-like protein 4 [K02183]
119809106: calmodulin-1 [K02183]
119815477: calmodulin-1 [K02183]
Calml3 (119817551): calmodulin-like protein 3 [K02183]
119817552: calmodulin-4-like [K02183]
Calm1 (119818370): calmodulin-1 [K02183]
Ppp3ca (119800939): serine/threonine-protein phosphatase 2B catalytic subunit alpha isoform [K04348; EC 3.1.3.16]
Ppp3cb (119800012): serine/threonine-protein phosphatase 2B catalytic subunit beta isoform isoform X1 [K04348; EC 3.1.3.16]
Ppp3cc (119800123): serine/threonine-protein phosphatase 2B catalytic subunit gamma isoform isoform X1 [K04348; EC 3.1.3.16]
Ppp3r1 (119823004): calcineurin subunit B type 1 [K06268]
Ppp3r2 (119826596): calcineurin subunit B type 2 [K06268]
Bad (119820525): bcl2-associated agonist of cell death isoform X1 [K02158]
119807948: cytochrome c [K08738]
119827640: cytochrome c [K08738]
119812378: cytochrome c [K08738]
119812503: cytochrome c [K08738]
119819008: cytochrome c [K08738]
119807481: cytochrome c [K08738]
Apaf1 (119803346): apoptotic protease-activating factor 1 [K02084]
Casp9 (119817619): caspase-9 [K04399; EC 3.4.22.62]
Casp3 (119812861): caspase-3 [K02187; EC 3.4.22.56]
Chrm1 (119799823): muscarinic acetylcholine receptor M1 [K04129]
Chrm3 (119816034): muscarinic acetylcholine receptor M3 isoform X1 [K04131]
Chrm5 (119815576): LOW QUALITY PROTEIN: muscarinic acetylcholine receptor M5 [K04133]
Grm5 (119802846): LOW QUALITY PROTEIN: metabotropic glutamate receptor 5 [K04604]
119812597: guanine nucleotide-binding protein G(q) subunit alpha [K04634]
Plcb2 (119814344): 1-phosphatidylinositol 4,5-bisphosphate phosphodiesterase beta-2 isoform X1 [K05858; EC 3.1.4.11]
Plcb1 (119814366): 1-phosphatidylinositol 4,5-bisphosphate phosphodiesterase beta-1 isoform X1 [K05858; EC 3.1.4.11]
Plcb4 (119814933): 1-phosphatidylinositol 4,5-bisphosphate phosphodiesterase beta-4 [K05858; EC 3.1.4.11]
Plcb3 (119824882): 1-phosphatidylinositol 4,5-bisphosphate phosphodiesterase beta-3 [K05858; EC 3.1.4.11]
Grin1 (119818834): glutamate receptor ionotropic, NMDA 1 isoform X1 [K05208]
Grin2a (119812911): glutamate receptor ionotropic, NMDA 2A isoform X1 [K05209]
Grin2b (119806515): glutamate receptor ionotropic, NMDA 2B [K05210]
Grin2c (119812477): glutamate receptor ionotropic, NMDA 2C [K05211]
Grin2d (119802465): glutamate receptor ionotropic, NMDA 2D [K05212]
Cacna1c (119806908): voltage-dependent L-type calcium channel subunit alpha-1C isoform X1 [K04850]
Cacna1d (119828004): voltage-dependent L-type calcium channel subunit alpha-1D isoform X1 [K04851]
Cacna1f (119804579): voltage-dependent L-type calcium channel subunit alpha-1F [K04853]
Cacna1s (119827234): voltage-dependent L-type calcium channel subunit alpha-1S isoform X1 [K04857]
Chrna7 (119802858): neuronal acetylcholine receptor subunit alpha-7 [K04809]
Mcu (119823855): calcium uniporter protein, mitochondrial [K20858]
Mapk1 (119824680): mitogen-activated protein kinase 1 [K04371; EC 2.7.11.24]
Mapk3 (119813356): mitogen-activated protein kinase 3 [K04371; EC 2.7.11.24]
Ryr3 (119815223): ryanodine receptor 3 [K04963]
Itpr1 (119806390): inositol 1,4,5-trisphosphate receptor type 1 isoform X1 [K04958]
Itpr2 (119806213): LOW QUALITY PROTEIN: inositol 1,4,5-trisphosphate receptor type 2 [K04959]
Itpr3 (119823109): inositol 1,4,5-trisphosphate receptor type 3 [K04960]
Atp2a2 (119824551): sarcoplasmic/endoplasmic reticulum calcium ATPase 2 [K05853; EC 7.2.2.10]
Atp2a1 (119826284): sarcoplasmic/endoplasmic reticulum calcium ATPase 1 isoform X1 [K05853; EC 7.2.2.10]
Atp2a3 (119813074): sarcoplasmic/endoplasmic reticulum calcium ATPase 3 isoform X1 [K05853; EC 7.2.2.10]
Atf6 (119827727): cyclic AMP-dependent transcription factor ATF-6 alpha [K09054]
Xbp1 (119811524): LOW QUALITY PROTEIN: X-box-binding protein 1 [K09027]
Ddit3 (119803285): DNA damage-inducible transcript 3 protein [K04452]
Ern1 (119812025): serine/threonine-protein kinase/endoribonuclease IRE1 [K08852; EC 2.7.11.1, 3.1.26.-]
Eif2ak3 (119808167): eukaryotic translation initiation factor 2-alpha kinase 3 [K08860; EC 2.7.11.1]
Traf2 (119818726): TNF receptor-associated factor 2 isoform X1 [K03173; EC 2.3.2.27]
Map3k5 (119820587): mitogen-activated protein kinase kinase kinase 5 [K04426; EC 2.7.11.25]
Map2k7 (119824883): dual specificity mitogen-activated protein kinase kinase 7 isoform X1 [K04431; EC 2.7.12.2]
Mapk9 (119811270): LOW QUALITY PROTEIN: mitogen-activated protein kinase 9 [K04440; EC 2.7.11.24]
Mapk10 (119813574): mitogen-activated protein kinase 10 [K04440; EC 2.7.11.24]
Mapk8 (119827427): mitogen-activated protein kinase 8 isoform X1 [K04440; EC 2.7.11.24]
Eif2s1 (119818610): eukaryotic translation initiation factor 2 subunit 1 [K03237]
Atf4 (119822546): cyclic AMP-dependent transcription factor ATF-4 [K04374]
Psma6 (119819422): proteasome subunit alpha type-6 [K02730; EC 3.4.25.1]
119806930: proteasome subunit alpha type-6 [K02730; EC 3.4.25.1]
Psma2 (119816961): proteasome subunit alpha type-2 [K02726; EC 3.4.25.1]
Psma4 (119810264): proteasome subunit alpha type-4 [K02728; EC 3.4.25.1]
119826499: proteasome subunit alpha type-4-like [K02728; EC 3.4.25.1]
Psma8 (119814848): proteasome subunit alpha-type 8 isoform X1 [K02731; EC 3.4.25.1]
Psma7 (119814251): proteasome subunit alpha type-7 isoform X1 [K02731; EC 3.4.25.1]
Psma5 (119800933): proteasome subunit alpha type-5 isoform X1 [K02729; EC 3.4.25.1]
Psma1 (119826314): proteasome subunit alpha type-1 [K02725; EC 3.4.25.1]
119807368: LOW QUALITY PROTEIN: proteasome subunit alpha type-3-like [K02727; EC 3.4.25.1]
Psma3 (119818710): proteasome subunit alpha type-3 isoform X1 [K02727; EC 3.4.25.1]
Psmb6 (119811925): proteasome subunit beta type-6 [K02738; EC 3.4.25.1]
Psmb7 (119818701): proteasome subunit beta type-7 [K02739; EC 3.4.25.1]
119808982: proteasome subunit beta type-3-like [K02735; EC 3.4.25.1]
119804953: proteasome subunit beta type-3-like [K02735; EC 3.4.25.1]
119805275: proteasome subunit beta type-3-like [K02735; EC 3.4.25.1]
Psmb3 (119812338): proteasome subunit beta type-3 [K02735; EC 3.4.25.1]
119799913: proteasome subunit beta type-3 [K02735; EC 3.4.25.1]
Psmb2 (119817964): proteasome subunit beta type-2 isoform X1 [K02734; EC 3.4.25.1]
Psmb5 (119800066): proteasome subunit beta type-5 [K02737; EC 3.4.25.1]
Psmb1 (119821027): proteasome subunit beta type-1 [K02732; EC 3.4.25.1]
Psmb4 (119801014): proteasome subunit beta type-4 [K02736; EC 3.4.25.1]
119826096: 26S proteasome regulatory subunit T1 [K03061]
Psmc2 (119803931): 26S proteasome regulatory subunit 7 [K03061]
Psmc1 (119819347): 26S proteasome regulatory subunit 4 [K03062]
Psmc4 (119821340): 26S proteasome regulatory subunit 6B [K03063]
Psmc6 (119800168): 26S proteasome regulatory subunit 10B [K03064]
Psmc3 (119814467): 26S proteasome regulatory subunit 6A [K03065]
119817394: 26S proteasome regulatory subunit T6 [K03066]
Psmc5 (119811765): 26S proteasome regulatory subunit 8 [K03066]
Psmd2 (119825492): 26S proteasome non-ATPase regulatory subunit 2 [K03028]
Psmd1 (119820512): 26S proteasome non-ATPase regulatory subunit 1 [K03032]
Psmd3 (119812910): 26S proteasome non-ATPase regulatory subunit 3 [K03033]
Psmd9 (119825311): 26S proteasome non-ATPase regulatory subunit 9 [K06693]
Psmd12 (119813232): 26S proteasome non-ATPase regulatory subunit 12 [K03035]
Psmd11 (119812065): 26S proteasome non-ATPase regulatory subunit 11 [K03036]
Psmd6 (119828047): 26S proteasome non-ATPase regulatory subunit 6 [K03037]
Psmd7 (119802238): 26S proteasome non-ATPase regulatory subunit 7 [K03038]
Psmd13 (119808239): 26S proteasome non-ATPase regulatory subunit 13 [K03039]
Psmd4 (119800726): 26S proteasome non-ATPase regulatory subunit 4 isoform X1 [K03029]
119812782: 26S proteasome regulatory subunit N10 [K03029]
Psmd14 (119818979): 26S proteasome non-ATPase regulatory subunit 14 [K03030]
Psmd8 (119820678): 26S proteasome non-ATPase regulatory subunit 8 [K03031]
Adrm1 (119814373): proteasomal ubiquitin receptor ADRM1 [K06691]
Sem1 (119815375): 26S proteasome complex subunit SEM1 [K10881]
Nos1 (119824418): LOW QUALITY PROTEIN: nitric oxide synthase, brain [K13240; EC 1.14.13.39]
Capn1 (119827467): calpain-1 catalytic subunit [K01367; EC 3.4.22.52]
Capn2 (119799550): calpain-2 catalytic subunit [K03853; EC 3.4.22.53]
Cdk5r1 (119813642): cyclin-dependent kinase 5 activator 1 [K11716]
Slc39a1 (119800861): LOW QUALITY PROTEIN: zinc transporter ZIP1 [K14709]
Slc39a3 (119821635): zinc transporter ZIP3 [K14709]
Slc39a2 (119800113): zinc transporter ZIP2 [K14709]
Slc39a4 (119823482): zinc transporter ZIP4 [K14710]
Slc39a5 (119803348): zinc transporter ZIP5 isoform X1 [K14711]
Slc39a6 (119814217): zinc transporter ZIP6 [K14712]
Slc39a7 (119822750): zinc transporter SLC39A7 [K14713]
Slc39a8 (119800853): metal cation symporter ZIP8 [K14714]
Slc39a9 (119818630): zinc transporter ZIP9 [K14715]
Slc39a10 (119803852): zinc transporter ZIP10 [K14716]
Slc39a11 (119811156): zinc transporter ZIP11 [K14717]
Slc39a12 (119817459): zinc transporter ZIP12 [K14718]
Slc39a13 (119815612): LOW QUALITY PROTEIN: zinc transporter ZIP13 [K14719]
Slc39a14 (119799933): metal cation symporter ZIP14 isoform X1 [K14720]
Slc11a2 (119822292): natural resistance-associated macrophage protein 2 [K21398]
Cdk5 (119806641): cyclin-dependent-like kinase 5 [K02090; EC 2.7.11.22]
Gsk3b (119824224): LOW QUALITY PROTEIN: glycogen synthase kinase-3 beta [K03083; EC 2.7.11.26]
Casp7 (119804312): caspase-7 isoform X1 [K04397; EC 3.4.22.60]
Dkk2 (119801474): dickkopf-related protein 2 [K02165]
Dkk4 (119811063): dickkopf-related protein 4 [K02165]
Dkk1 (119805949): dickkopf-related protein 1 [K02165]
Wnt1 (119824043): proto-oncogene Wnt-1 [K03209]
Wnt2b (119801133): protein Wnt-2b [K00182]
Wnt2 (119807630): protein Wnt-2 [K00182]
Wnt3 (119813159): proto-oncogene Wnt-3 [K00312]
Wnt4 (119817378): protein Wnt-4 [K00408]
Wnt5a (119827774): protein Wnt-5a isoform X1 [K00444]
Wnt5b (119808280): protein Wnt-5b [K00444]
Wnt6 (119821641): protein Wnt-6 [K00445]
Wnt7a (119808152): protein Wnt-7a [K00572]
Wnt7b (119823832): protein Wnt-7b isoform X1 [K00572]
Wnt8b (119801469): protein Wnt-8b [K00714]
Wnt8a (119815317): protein Wnt-8a [K00714]
Wnt9b (119812884): protein Wnt-9b [K01064]
Wnt9a (119813175): protein Wnt-9a [K01064]
Wnt10a (119821609): protein Wnt-10a [K01357]
Wnt10b (119823873): protein Wnt-10b [K01357]
Wnt11 (119802903): protein Wnt-11 isoform X1 [K01384]
Wnt16 (119808392): protein Wnt-16 [K01558]
Fzd7 (119803883): frizzled-7 [K02432]
Fzd1 (119803894): frizzled-1 [K02432]
Fzd2 (119813185): frizzled-2 [K02235]
Fzd3 (119800348): frizzled-3 [K02329]
Fzd4 (119802675): frizzled-4 [K02354]
Fzd8 (119802282): frizzled-8 [K02375]
Fzd5 (119820296): frizzled-5 [K02375]
Fzd6 (119822803): frizzled-6 [K02376]
Fzd9 (119825464): frizzled-9 [K02842]
Fzd10 (119825673): frizzled-10 [K02842]
Lrp5 (119825088): low-density lipoprotein receptor-related protein 5 [K03068]
Lrp6 (119806598): low-density lipoprotein receptor-related protein 6 [K03068]
Csnk1e (119822771): casein kinase I isoform X1 [K08960; EC 2.7.11.1]
Dvl1 (119816593): segment polarity protein dishevelled homolog DVL-1 isoform X1 [K02353]
Dvl2 (119811174): segment polarity protein dishevelled homolog DVL-2 isoform X1 [K02353]
Dvl3 (119824840): segment polarity protein dishevelled homolog DVL-3 isoform X1 [K02353]
Frat1 (119822495): proto-oncogene FRAT1 [K03069]
Frat2 (119822724): GSK-3-binding protein FRAT2 [K03096]
Csnk2a2 (119802199): casein kinase II subunit alpha' [K03097; EC 2.7.11.1]
Csnk2a1 (119814096): LOW QUALITY PROTEIN: casein kinase II subunit alpha [K03097; EC 2.7.11.1]
Csnk2b (119822509): casein kinase II subunit beta [K03115]
Axin1 (119813237): axin-1 isoform X1 [K02157]
Axin2 (119813003): axin-2 [K04385]
Apc2 (119800867): adenomatous polyposis coli protein 2 isoform X1 [K02085]
Apc (119815778): adenomatous polyposis coli protein [K02085]
Ctnnb1 (119808978): catenin beta-1 [K02105]
Csnk1a1 (119814283): casein kinase I isoform X1 [K08957; EC 2.7.11.1]
Kif5b (119816354): kinesin-1 heavy chain isoform X1 [K10396; EC 5.6.1.3]
Kif5a (119803441): kinesin heavy chain isoform X1 [K10396; EC 5.6.1.3]
Kif5c (119819571): kinesin heavy chain [K10396; EC 5.6.1.3]
Klc4 (119822629): kinesin light chain 4 [K10407]
Klc1 (119819630): kinesin light chain 1 isoform X1 [K10407]
Klc2 (119827138): kinesin light chain 2 [K10407]
Klc3 (119820796): kinesin light chain 3 isoform X1 [K10407]
Tuba4a (119821363): tubulin alpha-4A chain isoform X1 [K07374]
119822305: tubulin alpha-1B chain [K07374]
Tuba1a (119822381): tubulin alpha-1A chain [K07374]
119822383: tubulin alpha-1C chain [K07374]
Tubal3 (119817489): tubulin alpha chain-like 3 [K07374]
119805855: tubulin alpha-3 chain [K07374]
119806400: LOW QUALITY PROTEIN: tubulin alpha-3 chain-like [K07374]
119806404: LOW QUALITY PROTEIN: tubulin alpha-3 chain-like [K07374]
Tuba8 (119806674): tubulin alpha-8 chain [K07374]
Tubb1 (119814720): tubulin beta-1 chain isoform X1 [K07375]
119801749: uncharacterized protein LOC119801749 [K07375]
119816178: tubulin beta-2B chain [K07375]
Tubb (119823163): tubulin beta chain [K07375]
Tubb4b (119819107): tubulin beta-4B chain [K07375]
Tubb4a (119825449): tubulin beta-4A chain [K07375]
Tubb6 (119814018): tubulin beta-6 chain [K07375]
Ager (119822474): advanced glycosylation end product-specific receptor isoform X1 [K19722]
Hras (119800249): GTPase HRas isoform X1 [K02833]
119804230: GTPase KRas [K07827]
Kras (119806318): GTPase KRas isoform X1 [K07827]
Nras (119801497): GTPase NRas [K07828]
Araf (119805132): serine/threonine-protein kinase A-Raf isoform X1 [K08845; EC 2.7.11.1]
Braf (119806667): LOW QUALITY PROTEIN: serine/threonine-protein kinase B-raf [K04365; EC 2.7.11.1]
Raf1 (119808272): RAF proto-oncogene serine/threonine-protein kinase isoform X1 [K04366; EC 2.7.11.1]
119805902: RAF proto-oncogene serine/threonine-protein kinase [K04366; EC 2.7.11.1]
Map2k1 (119809903): dual specificity mitogen-activated protein kinase kinase 1 [K04368; EC 2.7.12.2]
Map2k2 (119827491): dual specificity mitogen-activated protein kinase kinase 2 [K04369; EC 2.7.12.2]
Nox1 (119805194): NADPH oxidase 1 [K08008]
Cybb (119805427): NADPH oxidase 2 [K21421; EC 1.-.-.-]
Nox4 (119802703): NADPH oxidase 4 [K21423; EC 1.6.3.-]
Rela (119803437): transcription factor p65 isoform X1 [K04735]
Nfkb1 (119801102): nuclear factor NF-kappa-B p105 subunit isoform X1 [K02580]
Nos2 (119811441): nitric oxide synthase, inducible [K13241; EC 1.14.13.39]
Ptgs2 (119827843): prostaglandin G/H synthase 2 [K11987; EC 1.14.99.1]
Tnf (119822506): tumor necrosis factor [K03156]
Il6 (119808459): interleukin-6 [K05405]
Il1a (119813991): interleukin-1 alpha [K04383]
Il1b (119814887): interleukin-1 beta [K04519]
Csf1 (119801389): macrophage colony-stimulating factor 1 isoform X1 [K05453]
Snca (119807720): alpha-synuclein isoform X1 [K04528]
Eif2ak2 (119808127): interferon-induced, double-stranded RNA-activated protein kinase [K16195; EC 2.7.11.1]
Chuk (119816335): inhibitor of nuclear factor kappa-B kinase subunit alpha isoform X1 [K04467; EC 2.7.11.10]
Ikbkb (119812324): inhibitor of nuclear factor kappa-B kinase subunit beta [K07209; EC 2.7.11.10]
Ikbkg (119804668): NF-kappa-B essential modulator isoform X1 [K07210]
Ins (119805421): insulin [K04526]
Insr (119825604): insulin receptor isoform X1 [K04527; EC 2.7.10.1]
Irs1 (119820738): insulin receptor substrate 1 [K16172]
Irs2 (119813278): insulin receptor substrate 2 [K07187]
119824895: insulin receptor substrate 1-like [K17445]
Irs4 (119805566): LOW QUALITY PROTEIN: insulin receptor substrate 4 [K17446]
Pik3r1 (119808979): phosphatidylinositol 3-kinase regulatory subunit alpha isoform X1 [K02649]
119817743: phosphoinositide-3-kinase regulatory subunit alpha/beta/delta [K02649]
Pik3r2 (119812102): phosphatidylinositol 3-kinase regulatory subunit beta [K02649]
Pik3cd (119816315): phosphatidylinositol 4,5-bisphosphate 3-kinase catalytic subunit delta isoform isoform X1 [K00922; EC 2.7.1.153]
Pik3cb (119810503): phosphatidylinositol 4,5-bisphosphate 3-kinase catalytic subunit beta isoform isoform X1 [K00922; EC 2.7.1.153]
Pik3ca (119826317): LOW QUALITY PROTEIN: phosphatidylinositol 4,5-bisphosphate 3-kinase catalytic subunit alpha isoform [K00922; EC 2.7.1.153]
Akt1 (119818643): RAC-alpha serine/threonine-protein kinase isoform X1 [K04456; EC 2.7.11.1]
Akt2 (119820487): RAC-beta serine/threonine-protein kinase [K04456; EC 2.7.11.1]
Akt3 (119827246): RAC-gamma serine/threonine-protein kinase isoform X1 [K04456; EC 2.7.11.1]
Mtor (119816408): serine/threonine-protein kinase mTOR [K07203; EC 2.7.11.1]
Ulk1 (119824755): serine/threonine-protein kinase ULK1 [K21357; EC 2.7.11.1]
Ulk2 (119811830): serine/threonine-protein kinase ULK2 isoform X1 [K08269; EC 2.7.11.1]
Atg101 (119823995): autophagy-related protein 101 [K19730]
Atg13 (119814258): autophagy-related protein 13 isoform X1 [K08331]
Rb1cc1 (119826166): RB1-inducible coiled-coil protein 1 isoform X1 [K17589]
Ambra1 (119814136): activating molecule in BECN1-regulated autophagy protein 1 isoform X1 [K17985]
Becn1 (119812489): beclin-1 [K08334]
Pik3r4 (119808826): phosphoinositide 3-kinase regulatory subunit 4 [K08333; EC 2.7.11.1]
Atg14 (119800037): beclin 1-associated autophagy-related key regulator [K17889]
Nrbf2 (119823226): nuclear receptor-binding factor 2 isoform X1 [K21246]
Pik3c3 (119815605): phosphatidylinositol 3-kinase catalytic subunit type 3 [K00914; EC 2.7.1.137]
Atg2a (119802023): LOW QUALITY PROTEIN: autophagy-related protein 2 homolog A [K17906]
Atg2b (119818581): autophagy-related protein 2 homolog B [K17906]
Wipi2 (119824978): WD repeat domain phosphoinositide-interacting protein 2 [K17908]
Wipi1 (119812957): WD repeat domain phosphoinositide-interacting protein 1 [K17908]

Compounds on the reference map, across all species:
Hydrogen peroxide; Zinc cation; Copper; Calcium cation; Nitric oxide; Superoxide; D-myo-Inositol 1,4,5-trisphosphate; Hg; 1-Phosphatidyl-1D-myo-inositol 3-phosphate; Phosphatidylinositol-3,4,5-trisphosphate; Fe2+; Amyloid beta protein 40; Amyloid beta protein 42; Peroxynitrite; Manganese(2+); [Protein]-N(epsilon)-(carboxymethyl)lysine; [Protein]-N(epsilon)-(carboxyethyl)lysine; [Protein]-pyrraline; [Protein]-pentosidine

Name of this pathway: Alzheimer disease - Arvicola amphibius (Eurasian water vole)
KEGG pathway aamp05010

Related pathways:
Oxidative phosphorylation; Proteasome; Calcium signaling pathway; Autophagy - animal; Protein processing in endoplasmic reticulum; Apoptosis; Wnt signaling pathway; Insulin signaling pathway; AGE-RAGE signaling pathway in diabetic complications
